L-methionine biosynthesis via salvage pathway in Photobacterium ganghwense

Class: Amino-acid biosynthesis. Proteins placed by automatic annotation (unreviewed entries).

Sub-pathway: S-methyl-5-thio-alpha-D-ribose 1-phosphate from S-methyl-5'-thioadenosine (hydrolase route)
Step 1 of 2: adenosylhomocysteine nucleosidase (EC 3.2.2.9); methylthioadenosine nucleosidase (EC 3.2.2.16). Genes: mtnN (ABT57_16855, A0A0J1H793)
  S-methyl-5'-thioadenosine + H2O = 5-(methylsulfanyl)-D-ribose + adenine [RHEA:13617]
  5'-deoxyadenosine + H2O = 5-deoxy-D-ribose + adenine [RHEA:29859]
  S-adenosyl-L-homocysteine + H2O = S-(5-deoxy-D-ribos-5-yl)-L-homocysteine + adenine [RHEA:17805]
